Selenocysteinyl-tRNA(Sec) biosynthesis in Amaricoccus solimangrovi

Class: Aminoacyl-tRNA biosynthesis. Proteins placed by automatic annotation (unreviewed entries).

Sub-pathway: L-seryl-tRNA(Sec) from L-serine and tRNA(Sec)
Step 1 of 1: serine--tRNA ligase (EC 6.1.1.11). Genes: serS (FJM51_20100, A0A501WF15)
  tRNA(Sec) + L-serine + ATP = L-seryl-tRNA(Sec) + AMP + diphosphate + H(+) [RHEA:42580]
  tRNA(Ser) + L-serine + ATP = L-seryl-tRNA(Ser) + AMP + diphosphate + H(+) [RHEA:12292]

Sub-pathway: selenocysteinyl-tRNA(Sec) from L-seryl-tRNA(Sec) (bacterial route)
Step 1 of 1: L-seryl-tRNA(Sec) selenium transferase (EC 2.9.1.1). Genes: selA (FJM51_19905, A0A501WFA1), selA (FJM51_19715, A0A501WFI0)
  L-seryl-tRNA(Sec) + selenophosphate + H(+) = L-selenocysteinyl-tRNA(Sec) + phosphate [RHEA:22728]
